Organism: Lactuca sativa
Source: MapMan bin assignment (PLAZA 5.0)

Genes assigned to this bin (2):
- Lsat_1_v5_gn_3_1221
- Lsat_1_v5_gn_6_92481

MapMan bin: Protein homeostasis > ubiquitin-proteasome system > membrane-associated protein degradation > ER-associated protein degradation (ERAD) > HRD1 E3 ubiquitin ligase complex > associated plant-specific component PAWH
Identifier: 19.2.4.2.1.6
Parent bin: Protein homeostasis > ubiquitin-proteasome system > membrane-associated protein degradation > ER-associated protein degradation (ERAD) > HRD1 E3 ubiquitin ligase complex
